(R)-pantothenate biosynthesis in Frigoriglobus tundricola

Class: Cofactor biosynthesis. Proteins placed by automatic annotation (unreviewed entries).

Sub-pathway: (R)-pantoate from 3-methyl-2-oxobutanoate
Step 1 of 2: 3-methyl-2-oxobutanoate hydroxymethyltransferase (EC 2.1.2.11). Genes: panB (FTUN_5041, A0A6M5YTP2)
  (6R)-5,10-methylene-5,6,7,8-tetrahydrofolate + 3-methyl-2-oxobutanoate + H2O = 2-dehydropantoate + (6S)-5,6,7,8-tetrahydrofolate [RHEA:11824]

Sub-pathway: beta-alanine from L-aspartate
Step 1 of 1: aspartate 1-decarboxylase (EC 4.1.1.11). Genes: panD (FTUN_4330, A0A6M5YU40)
  L-aspartate + H(+) = beta-alanine + CO2 [RHEA:19497]

Sub-pathway: (R)-pantothenate from (R)-pantoate and beta-alanine
Step 1 of 1: pantoate--beta-alanine ligase (AMP-forming) (EC 6.3.2.1). Genes: panC (FTUN_8090, A0A6M5Z236)
  (R)-pantoate + beta-alanine + ATP = (R)-pantothenate + AMP + diphosphate + H(+) [RHEA:10912]
